RNA biosynthesis > RNA polymerase II-dependent transcription > transcription initiation > TATA box-binding protein (TBP) regulation > TBP-associated factor (MOT1)
Setaria viridis, MapMan bin assignment (PLAZA 5.0)

Identifier: 15.3.3.6.2
Parent bin: RNA biosynthesis > RNA polymerase II-dependent transcription > transcription initiation > TATA box-binding protein (TBP) regulation

Genes assigned to this bin (1):
- LOC117850661 (TATA-binding protein-associated factor BTAF1)
